Methylglyoxal degradation in [Torrubiella] hemipterigena

Class: Secondary metabolite metabolism. Proteins placed by automatic annotation (unreviewed entries).

Sub-pathway: (R)-lactate from methylglyoxal
Step 1 of 2: lactoylglutathione lyase (EC 4.4.1.5). Genes: VHEMI06690 (A0A0A1TJQ2)
  (R)-S-lactoylglutathione = methylglyoxal + glutathione [RHEA:19069]
Step 2 of 2: hydroxyacylglutathione hydrolase (EC 3.1.2.6). Genes: VHEMI01269 (A0A0A1T736)
  an S-(2-hydroxyacyl)glutathione + H2O = a 2-hydroxy carboxylate + glutathione + H(+) [RHEA:21864]
